Shigellosis - Ovis canadensis (bighorn sheep)
KEGG pathway ocan05131
Organism: Ovis canadensis (bighorn sheep) (Eukaryotes > Animals > Mammals > Artiodactyla)
Projected from a reference pathway through KEGG orthologs, so not all of it need apply to this organism.
Only part of this genome's gene assignments is listed here.
Class: Human Diseases > Infectious disease: bacterial

## Interactions and regulation (reference wiring, genes placed by orthology)
VCL activates ACTG1/ACTB.
The complex of ITGA5 + ITGB1 activates SRC and PTK2.
The complex of ITGA5 + ITGB1 binds ACTN4/ACTN1 and ILK.
ILK activates ACTG1/ACTB.
ACTN4/ACTN1 activates ACTG1/ACTB.
PTK2 activates HCLS1/CTTN, CRKL/CRK and PXN by phosphorylation.
PTK2 indirectly activates RHOA.
RHOA activates DIAPH1 and ROCK1/ROCK2.
DIAPH1 indirectly activates ACTG1/ACTB.
ROCK1/ROCK2 activates MYL2 group (MYL2, MYL7, MYL10, MYL11) by phosphorylation.
MYL2 group indirectly activates ACTG1/ACTB.
PXN activates CRKL/CRK.
PXN indirectly activates CDC42.
CRKL/CRK activates ELMO1.
HCLS1/CTTN activates CRKL/CRK and ACTR3 group (ACTR3, ACTR3B, ARPC5, ARPC3, ARPC1A, ARPC1B, ARPC2).
ACTR3 group activates ACTG1/ACTB.
SRC activates HCLS1/CTTN, CRKL/CRK and PXN by phosphorylation.
SRC indirectly activates RHOA.
CDC42 binds WASL.
WASL activates ACTR3 group.
WASL binds VCL.
VCL binds PFN2 group (PFN2, PFN4, PFN3, PFN1, 138930706 [PFN]).
1-Phosphatidyl-1D-myo-inositol 5-phosphate activates EGFR.
EGFR activates PIK3CD group (PIK3CD, PIK3CA, PIK3CB, PIK3R1, PIK3R2, PIK3R3).
PIK3CD group activates Phosphatidylinositol-3,4,5-trisphosphate.
Phosphatidylinositol-3,4,5-trisphosphate activates CYTH1/CYTH2/CYTH3 and AKT3/AKT2/AKT1.
CYTH1/CYTH2/CYTH3 activates ARF6.
AKT3/AKT2/AKT1 activates MDM2 by phosphorylation.
AKT3/AKT2/AKT1 indirectly activates RPS6KB1/RPS6KB2 by phosphorylation.
AKT3/AKT2/AKT1 inhibits FOXO1 group (FOXO1, FOXO3, FOXO4, FOXO6) and GSK3A/GSK3B by phosphorylation.
MDM2 inhibits TP53.
TP53 induces expression of BCL2L1 and BCL2.
PLCB1 group (PLCB1, PLCB4, PLCB3, PLCB2, PLCD3, PLCD1, PLCD4, PLCG1, PLCG2) activates D-myo-Inositol 1,4,5-trisphosphate.
D-myo-Inositol 1,4,5-trisphosphate activates ITPR1/ITPR2.
ITPR1/ITPR2 activates Calcium cation.
CAPN1/CAPN2 inhibits TP53 by phosphorylation.
BNIP3 activates PPID.
The complex of HKDC1 group (HKDC1, HK1, HK2, HK3) + VDAC1 indirectly inhibits BAX.
IL1B activates IL1R1.
IL1R1 indirectly activates TRAF6.
TRAF6 activates the complex of TAB1/TAB2/TAB3 + MAP3K7.
The complex of TAB1/TAB2/TAB3 + MAP3K7 activates CHUK/IKBKB by phosphorylation.
Lipopolysaccharide activates CD14.
TNF activates TNFRSF1A.
TNFRSF1A activates the complex of TRAF2/TRAF5 + RIPK1 + TRADD.
The complex of TRAF2/TRAF5 + RIPK1 + TRADD activates the complex of TAB1/TAB2/TAB3 + MAP3K7.
The complex of UBE2N/138425096 [UBE2N] + UBE2V2 activates TRAF2/TRAF5 by ubiquitination.
The complex of CHUK/IKBKB + IKBKG phosphorylates NFKBIA/NFKBIB.
NFKBIA/NFKBIB dissociates from the complex of NFKB1 + RELA.
The complex of NFKB1 + RELA induces expression of TNF and CXCL8.
The complex of RBX1 group (RBX1, CUL1, SKP1, 138445783 [SKP1]) + FBXW11/BTRC + UBE2D1/UBE2D2/UBE2D3 activates NFKBIA/NFKBIB by ubiquitination.
U2AF1 induces expression of CXCL8, CSF2 and IL1B.
Diacylglycerol activates PRKCD/PRKCE/PRKCQ.
PRKCD/PRKCE/PRKCQ indirectly activates TRAF2.
TRAF2 activates RIPK1.
RIPK1 activates the complex of TAB1/TAB2/TAB3 + MAP3K7.
RNF31 activates RIPK1 by ubiquitination.
Diacylglycerol indirectly activates the complex of BCL10 + MALT1.
The complex of BCL10 + MALT1 activates TRAF6.
The complex of UBE2V2 + UBE2N/138425096 [UBE2N] activates TRAF6.
RIPK2 activates CHUK/IKBKB by phosphorylation.
RIPK2 indirectly activates MAPK8/MAPK9/MAPK10.
RIPK2 indirectly induces expression of BCL2.
BCL2 inhibits PPID.
MAPK8/MAPK9/MAPK10 activates JUN by phosphorylation.
MYD88 indirectly activates TBK1.
TBK1 activates IRF3.
IRF3 induces expression of 138432671 [IFNB]/138432675 [IFNB]/138434580 [IFNB].
RRAGA group (RRAGA, RRAGB, RRAGC, RRAGD) activates MTOR/AKT1S1.
1-Phosphatidyl-1D-myo-inositol 3-phosphate binds WIPI1/WIPI2.
WIPI1/WIPI2 binds TECPR1.
TECPR1 binds ATG5.
FNBP1/FNBP1L indirectly inhibits CALCOCO2.
CALCOCO2 binds UBA52 group (UBA52, UBC, UBB, 138417555 [RP-L40e]) and SEPTIN7.
GLMN inhibits NLRP3.
NLRP3 activates 138429420 [PYCARD].

## Genes
HKDC1 (138430098): hexokinase [K00844; EC 2.7.1.1]
HK1 (138430099): hexokinase [K00844; EC 2.7.1.1]
HK2 (138435645): hexokinase [K00844; EC 2.7.1.1]
HK3 (138441170): hexokinase [K00844; EC 2.7.1.1]
PIK3C3 (138428449): phosphatidylinositol 3-kinase [K00914; EC 2.7.1.137]
PIK3CD (138416502): phosphatidylinositol-4,5-bisphosphate 3-kinase catalytic subunit alpha/beta/delta [K00922; EC 2.7.1.153]
PIK3CA (138423491): phosphatidylinositol-4,5-bisphosphate 3-kinase catalytic subunit alpha/beta/delta [K00922; EC 2.7.1.153]
PIK3CB (138425832): phosphatidylinositol-4,5-bisphosphate 3-kinase catalytic subunit alpha/beta/delta [K00922; EC 2.7.1.153]
PLCG1 (138417735): phosphatidylinositol phospholipase C, gamma-1 [K01116; EC 3.1.4.11]
CAPN1 (138427027): calpain-1 [K01367; EC 3.4.22.52]
BAX (138419063): apoptosis regulator BAX [K02159]
BCL2 (138428422): apoptosis regulator Bcl-2 [K02161]
NFKB1 (138442363): nuclear factor NF-kappa-B p105 subunit [K02580]
NFKBIB (138418851): NF-kappa-B inhibitor beta [K02581]
PIK3R1 (138421834): phosphoinositide-3-kinase regulatory subunit alpha/beta/delta [K02649]
PIK3R2 (138440105): phosphoinositide-3-kinase regulatory subunit alpha/beta/delta [K02649]
PIK3R3 (138440360): phosphoinositide-3-kinase regulatory subunit alpha/beta/delta [K02649]
RIPK1 (138425277): receptor-interacting serine/threonine-protein kinase 1 [K02861; EC 2.7.11.1]
138417555: ubiquitin-large subunit ribosomal protein L40e [K02927]
UBA52 (138440680): ubiquitin-large subunit ribosomal protein L40e [K02927]
GSK3B (138421119): glycogen synthase kinase 3 beta [K03083; EC 2.7.11.26]
SKP1 (138441294): S-phase kinase-associated protein 1 [K03094]
138445783: S-phase kinase-associated protein 1 [K03094]
TNF (138425411): tumor necrosis factor superfamily, member 2 [K03156]
TNFRSF1A (138437883): tumor necrosis factor receptor superfamily member 1A [K03158]
TRADD (138418609): tumor necrosis factor receptor type 1-associated DEATH domain protein [K03171]
TRAF2 (138435304): TNF receptor-associated factor 2 [K03173; EC 2.3.2.27]
TRAF6 (138421202): TNF receptor-associated factor 6 [K03175; EC 2.3.2.27]
CUL1 (138438948): cullin 1 [K03347]
FBXW11 (138421687): F-box and WD-40 domain protein 1/11 [K03362]
BTRC (138427500): F-box and WD-40 domain protein 1/11 [K03362]
CAPN2 (138416011): calpain-2 [K03853; EC 3.4.22.53]
RBX1 (138437942): E3 ubiquitin-protein ligase RBX1 [K03868; EC 2.3.2.32]
EGFR (138424380): epidermal growth factor receptor [K04361; EC 2.7.10.1]
MAPK1 (138422868): mitogen-activated protein kinase 1/3 [K04371; EC 2.7.11.24]
MAPK3 (138428981): mitogen-activated protein kinase 1/3 [K04371; EC 2.7.11.24]
IL1R1 (138437109): interleukin 1 receptor type I [K04386]
CD14 (138441376): monocyte differentiation antigen CD14 [K04391]
CDC42 (138434430): cell division control protein 42 [K04393]
TAB1 (138436117): TAK1-binding protein 1 [K04403]
TAB2 (138444933): TAK1-binding protein 2 [K04404]
MAP3K7 (138444800): mitogen-activated protein kinase kinase kinase 7 [K04427; EC 2.7.11.25]
CRKL (138422882): C-crk adapter molecule crk [K04438]
CRK (138447350): C-crk adapter molecule crk [K04438]
MAPK8 (138430308): mitogen-activated protein kinase 8/9/10 (c-Jun N-terminal kinase) [K04440; EC 2.7.11.24]
MAPK9 (138440071): mitogen-activated protein kinase 8/9/10 (c-Jun N-terminal kinase) [K04440; EC 2.7.11.24]
MAPK10 (138442181): mitogen-activated protein kinase 8/9/10 (c-Jun N-terminal kinase) [K04440; EC 2.7.11.24]
MAPK13 (138425840): p38 MAP kinase [K04441; EC 2.7.11.24]
MAPK11 (138436199): p38 MAP kinase [K04441; EC 2.7.11.24]
MAPK12 (138436200): p38 MAP kinase [K04441; EC 2.7.11.24]
JUN (138441758): transcription factor AP-1 [K04448]
TP53 (138447469): tumor protein p53 [K04451]
AKT3 (138416431): RAC serine/threonine-protein kinase [K04456; EC 2.7.11.1]
AKT2 (138418135): RAC serine/threonine-protein kinase [K04456; EC 2.7.11.1]
AKT1 (138423522): RAC serine/threonine-protein kinase [K04456; EC 2.7.11.1]
CHUK (138427568): inhibitor of nuclear factor kappa-B kinase subunit alpha [K04467; EC 2.7.11.10]
RHOA (138424876): Ras homolog gene family, member A [K04513]
ROCK1 (138428290): Rho-associated protein kinase 1 [K04514; EC 2.7.11.39]
IL1B (138435556): interleukin 1 beta [K04519]
BCL2L1 (138417627): Bcl-2-like 1 (apoptosis regulator Bcl-X) [K04570]
RPS6KB1 (138414846): ribosomal protein S6 kinase beta [K04688; EC 2.7.11.1]
RPS6KB2 (138426509): ribosomal protein S6 kinase beta [K04688; EC 2.7.11.1]
MYD88 (138424486): myeloid differentiation primary response protein MyD88 [K04729]
NFKBIA (138423145): NF-kappa-B inhibitor alpha [K04734]
RELA (138427043): transcription factor p65 [K04735]
ITPR1 (138424611): inositol 1,4,5-triphosphate receptor type 1 [K04958]
ITPR2 (138437716): inositol 1,4,5-triphosphate receptor type 2 [K04959]
TBK1 (138437440): TANK-binding kinase 1 [K05410; EC 2.7.11.10]
IRF3 (138419084): interferon regulatory factor 3 [K05411]
138432671: interferon beta-2-like [K05415]
138432675: interferon beta-2-like [K05415]
138434580: interferon beta-2 [K05415]
CSF2 (138441744): granulocyte-macrophage colony-stimulating factor [K05427]
IL18 (138421144): interleukin 18 [K05482]
ACTG1 (138414465): actin beta/gamma 1 [K05692]
ACTB (138428999): actin beta/gamma 1 [K05692]
ACTN4 (138418839): actinin alpha 1/4 [K05699]
ACTN1 (138443172): actinin alpha 1/4 [K05699]
VCL (138430170): vinculin [K05700]
SRC (138417162): tyrosine-protein kinase Src [K05704; EC 2.7.10.2]
ITGB1 (138417377): integrin beta 1 [K05719]
PTK2 (138446144): focal adhesion kinase 1 [K05725; EC 2.7.10.2]
DIAPH1 (138440416): diaphanous 1 [K05740]
ARPC5 (138416673): actin related protein 2/3 complex, subunit 5 [K05754]
ARPC3 (138422651): actin related protein 2/3 complex, subunit 3 [K05756]
ARPC1A (138429044): actin related protein 2/3 complex, subunit 1A/1B [K05757]
ARPC1B (138429566): actin related protein 2/3 complex, subunit 1A/1B [K05757]
ARPC2 (138434191): actin related protein 2/3 complex, subunit 2 [K05758]
PFN2 (138425263): profilin [K05759]
PFN4 (138436710): profilin [K05759]
PFN3 (138441187): profilin [K05759]
PFN1 (138447409): profilin [K05759]
138930706: profilin [K05759]
PXN (138422745): paxillin [K05760]
PLCD3 (138415271): phosphatidylinositol phospholipase C, delta [K05857; EC 3.1.4.11]
PLCD1 (138424483): phosphatidylinositol phospholipase C, delta [K05857; EC 3.1.4.11]
PLCD4 (138434208): phosphatidylinositol phospholipase C, delta [K05857; EC 3.1.4.11]
PLCB1 (138416905): phosphatidylinositol phospholipase C, beta [K05858; EC 3.1.4.11]
PLCB4 (138416907): phosphatidylinositol phospholipase C, beta [K05858; EC 3.1.4.11]
PLCB3 (138426985): phosphatidylinositol phospholipase C, beta [K05858; EC 3.1.4.11]
PLCB2 (138443504): phosphatidylinositol phospholipase C, beta [K05858; EC 3.1.4.11]
PLCG2 (138419681): phosphatidylinositol phospholipase C, gamma-2 [K05859; EC 3.1.4.11]
VDAC1 (138441289): voltage-dependent anion channel protein 1 [K05862]
PPID (138422350): peptidyl-prolyl isomerase D [K05864; EC 5.2.1.8]
PRKCD (138424516): novel protein kinase C delta type [K06068; EC 2.7.11.13]
HCLS1 (138421083): cortactin [K06106]
CTTN (138426570): cortactin [K06106]
CD44 (138420456): CD44 antigen [K06256]
ILK (138421214): integrin-linked kinase [K06272; EC 2.7.11.1]
ITGA5 (138437269): integrin alpha 5 [K06484]
MDM2 (138437407): E3 ubiquitin-protein ligase Mdm2 [K06643; EC 2.3.2.27]
UBE2D1 (138427820): ubiquitin-conjugating enzyme E2 D [K06689; EC 2.3.2.23]
UBE2D2 (138441362): ubiquitin-conjugating enzyme E2 D [K06689; EC 2.3.2.23]
UBE2D3 (138442355): ubiquitin-conjugating enzyme E2 D [K06689; EC 2.3.2.23]
FOXO1 (138446541): forkhead box protein O1 [K07201]
MTOR (138416056): serine/threonine-protein kinase mTOR [K07203; EC 2.7.11.1]
IKBKB (138430744): inhibitor of nuclear factor kappa-B kinase subunit beta [K07209; EC 2.7.11.10]
IKBKG (138930348): inhibitor of nuclear factor kappa-B kinase subunit gamma [K07210]
BCL10 (138429941): B-cell CLL/lymphoma 10 [K07368]
MALT1 (138428459): mucosa-associated lymphoid tissue lymphoma translocation protein 1 [K07369; EC 3.4.22.-]
ARF6 (138443563): ADP-ribosylation factor 6 [K07941]
PIK3R4 (138428075): phosphoinositide-3-kinase, regulatory subunit 4 [K08333; EC 2.7.11.1]
BECN2 (138415821): beclin [K08334]
BECN1 (138447613): beclin [K08334]
ATG12 (138444265): ubiquitin-like protein ATG12 [K08336]
ATG5 (138444790): autophagy-related protein 5 [K08339]
CAPNS1 (138418778): calpain, small subunit 1 [K08583]
UBC (138422371): ubiquitin B/C [K08770]
UBB (138447482): ubiquitin B/C [K08770]
GSK3A (138418915): glycogen synthase kinase 3 alpha [K08822; EC 2.7.11.26]
RIPK2 (138445983): receptor-interacting serine/threonine-protein kinase 2 [K08846; EC 2.7.11.1]
FOXO3 (138444769): forkhead box protein O3 [K09408]
TRAF5 (138415753): TNF receptor-associated factor 5 [K09849]
CXCL8 (138442165): interleukin 8 [K10030]
MYL2 (138422687): myosin regulatory light chain 2 [K10351]
138425096: ubiquitin-conjugating enzyme E2 N [K10580; EC 2.3.2.23]
UBE2N (138437253): ubiquitin-conjugating enzyme E2 N [K10580; EC 2.3.2.23]
UBE2V2 (138445749): ubiquitin-conjugating enzyme E2 variant [K10704]
RNF31 (138443385): E3 ubiquitin-protein ligase RNF31 [K11974; EC 2.3.2.31]
FOXO4 (138931059): forkhead box protein O4 [K12358]
ELMO1 (138439352): engulfment and cell motility protein 1 [K12366]
MYL7 (138439418): myosin regulatory light chain 7 [K12754]
MYL10 (138428814): myosin regulatory light chain 10 [K12756]
MYL11 (138429394): fast skeletal myosin light chain 2 [K12758]
TAB3 (138930961): TAK1-binding protein 3 [K12793]
138429420: apoptosis-associated speck-like protein containing a CARD [K12799]
NLRP3 (138441192): NACHT, LRR and PYD domains-containing protein 3 [K12800]
U2AF1 (138436257): splicing factor U2AF 35 kDa subunit [K12836]
BNIP3 (138427746): BCL2/adenovirus E1B 19 kDa protein-interacting protein 3 [K15464]
AKT1S1 (138419099): proline-rich AKT1 substrate 1 [K16184]
RRAGA (138433631): Ras-related GTP-binding protein A/B [K16185]
RRAGB (138930995): Ras-related GTP-binding protein A/B [K16185]
RRAGC (138418246): Ras-related GTP-binding protein C/D [K16186]
RRAGD (138444810): Ras-related GTP-binding protein C/D [K16186]
SEPTIN7 (138439359): septin 7 [K16944]
ROCK2 (138436673): Rho-associated protein kinase 2 [K17388; EC 2.7.11.39]
FOXO6 (138419354): forkhead box protein O6 [K17847]
ATG14 (138443748): beclin 1-associated autophagy-related key regulator [K17889]
ATG16L1 (138437600): autophagy-related protein 16-1 [K17890]
WIPI1 (138414584): autophagy-related protein 18 [K17908]
WIPI2 (138429318): autophagy-related protein 18 [K17908]
TECPR1 (138428752): tectonin beta-propeller repeat-containing protein 1 [K17988]
PRKCE (138436975): novel protein kinase C epsilon type [K18050; EC 2.7.11.13]
PRKCQ (138417315): novel protein kinase C theta type [K18052; EC 2.7.11.13]
CYTH1 (138414483): cytohesin [K18441]
CYTH2 (138419027): cytohesin [K18441]
CYTH3 (138428761): cytohesin [K18441]
ACTR3 (138434016): actin-related protein 3 [K18584]
ACTR3B (138439664): actin-related protein 3 [K18584]
FNBP1 (138436523): formin-binding protein 1 [K20121]
FNBP1L (138444757): formin-binding protein 1 [K20121]
CALCOCO2 (138415093): calcium-binding and coiled-coil domain-containing protein 2 [K21348]
GLMN (138444392): glomulin [K23345]
WASL (138439468): neural Wiskott-Aldrich syndrome protein [K23612]
